Glycogen metabolism in Larimichthys crocea

Class: Glycan biosynthesis. Proteins placed by automatic annotation (unreviewed entries).

Other members. Genes: D5F01_LYC22988 (A0A6G0HJR1), D5F01_LYC04034 (A0A6G0J0X2), D5F01_LYC04036 (A0A6G0J1D7), D5F01_LYC04108 (A0A6G0J1K8), D5F01_LYC04035 (A0A6G0J1P3)
